A KEGG organism pathway
Organism: Prodigiosinella confusarubida ATCC 39006 (Prokaryotes > Bacteria > Enterobacteria > Prodigiosinella)
Derived from the reference map by orthology, which does not show that the pathway is active here.

## Reactions
* 3-[(3aS,4S,5R,7aS)-5-Hydroxy-7a-methyl-1-oxooctahydro-1H-inden-4-yl]-3-oxopropanoyl-CoA => Acetyl-CoA + (3aS,4S,5R,7aS)-5-Hydroxy-7a-methyl-1-oxooctahydro-1H-indene-4-carboxyl-CoA. 3-[(3aS,4S,5R,7aS)-5-Hydroxy-7a-methyl-1-oxooctahydro-1H-inden-4-yl]-3-oxopropanoyl-CoA + CoA <=> (3aS,4S,5R,7aS)-5-Hydroxy-7a-methyl-1-oxooctahydro-1H-indene-4-carboxyl-CoA + Acetyl-CoA (R13479, EC 2.3.1.16). Catalysed by acetyl-CoA acyltransferase: Ser39006_000970, Ser39006_010205.
* 9-Carboxy-6-methyl-3,7-dioxononanoyl-CoA => Acetyl-CoA + 7-Carboxy-4-methyl-5-oxoheptanoyl-CoA. 9-Carboxy-6-methyl-3,7-dioxononanoyl-CoA + CoA <=> 7-Carboxy-4-methyl-5-oxoheptanoyl-CoA + Acetyl-CoA (R13483, EC 2.3.1.16). Catalysed by acetyl-CoA acyltransferase: Ser39006_000970, Ser39006_010205.
* 3,24-Dioxocholest-4-en-26-oyl-CoA => Propanoyl-CoA + 3-Oxochol-4-en-24-oyl-CoA. 3,24-Dioxocholest-4-en-26-oyl-CoA + CoA <=> 3-Oxochol-4-en-24-oyl-CoA + Propanoyl-CoA (R13467, EC 2.3.1.16). Catalysed by acetyl-CoA acyltransferase: Ser39006_000970, Ser39006_010205.
* 3,22-Dioxochol-4-en-24-oyl-CoA => Acetyl-CoA + 3-Oxopregnene-20-carboxyl-CoA. 3,22-Dioxochol-4-en-24-oyl-CoA + CoA <=> 3-Oxopregnene-20-carboxyl-CoA + Acetyl-CoA (R13471, EC 2.3.1.16). Catalysed by acetyl-CoA acyltransferase: Ser39006_000970, Ser39006_010205.

Name of this pathway: Steroid degradation - Prodigiosinella confusarubida ATCC 39006
KEGG pathway sera00984
Class: Metabolism > Xenobiotics biodegradation and metabolism
